Organism: Pseudonocardia hierapolitana. Proteins placed by automatic annotation (unreviewed entries).

Sub-pathway: glycine from L-serine
Step 1 of 1: glycine hydroxymethyltransferase (EC 2.1.2.1). Genes: glyA (FHX44_111259, A0A561SKH0), glyA (FHX44_114703, A0A561SV80)
  (6R)-5,10-methylene-5,6,7,8-tetrahydrofolate + glycine + H2O = (6S)-5,6,7,8-tetrahydrofolate + L-serine [RHEA:15481]

Pathway: glycine biosynthesis (amino-acid biosynthesis) in Pseudonocardia hierapolitana.
